Protein modification > cysteine disulfide formation > endoplasmic reticulum > protein disulfide isomerase (PDI-S)
Davidia involucrata, MapMan bin assignment (PLAZA 5.0)

Identifier: 18.12.1.6
Parent bin: Protein modification > cysteine disulfide formation > endoplasmic reticulum

Genes assigned to this bin (2):
- Dinv24424
- Dinv30871
